Fatty acid beta-oxidation in Allobosea lupini

Class: Lipid metabolism. Proteins placed by automatic annotation (unreviewed entries).

Member: 3-hydroxyacyl-CoA dehydrogenase (EC 1.1.1.35). Genes: SAMN04515666_102704 (A0A1H7M4Q4), SAMN04515666_105115 (A0A1H7SL29)
  a (3S)-3-hydroxyacyl-CoA + NAD(+) = a 3-oxoacyl-CoA + NADH + H(+) [RHEA:22432]
